MapMan bin: RNA biosynthesis > DNA-dependent RNA polymerase (Pol) complexes > Pol I-V shared regulatory components > subunit 5
Species: Musa acuminata
Database: MapMan bin assignment (PLAZA 5.0)
Identifier: 15.1.6.3
Parent bin: RNA biosynthesis > DNA-dependent RNA polymerase (Pol) complexes > Pol I-V shared regulatory components

Genes assigned to this bin (3):
- Ma02_g01840
- Ma09_g19290
- Ma02_g01650
